Glycerophospholipid metabolism in Rhodoplanes roseus

Class: Membrane lipid metabolism. Proteins placed by automatic annotation (unreviewed entries).

Member: glycerol-3-phosphate dehydrogenase [NAD(P)(+)] (EC 1.1.1.94); glycerol-3-phosphate dehydrogenase (NAD(+)) (EC 1.1.1.8). Genes: gpsA (CH341_21810, A0A327L123)
  sn-glycerol 3-phosphate + NAD(+) = dihydroxyacetone phosphate + NADH + H(+) [RHEA:11092]
  sn-glycerol 3-phosphate + NADP(+) = dihydroxyacetone phosphate + NADPH + H(+) [RHEA:11096]
